Purine metabolism in Thermus aquaticus Y51MC23
Subsystem of EMBL GEMs Thermus aquaticus Y51MC23, a genome-scale metabolic model of Thermus aquaticus Y51MC23. It holds 3 reactions and 3 genes.
The model file names no subsystems; reactions are grouped by the subsystem or pathway that their identifiers have in BiGG, VMH, KEGG or MetaCyc, so a group may be only a fragment of its pathway.

1. Deoxyadenosine kinase (DADNK), EC 2.7.1.76
   ATP + Deoxyadenosine → ADP + DAMP + H+  (cytosol)
   Genes: WP_003046065.1

2. Deoxyguanosine kinase (DGNSK), EC 2.7.1.113, 2.7.1.145, 2.7.1.74
   ATP + Deoxyguanosine → ADP + DGMP + H+  (cytosol)
   Genes: WP_003046062.1

3. Nucleoside diphosphate kinase  ATPIDP (NDPK9), EC 2.7.4.6
   ATP + IDP → ADP + ITP  (cytosol)
   Genes: WP_003046795.1

Genes: WP_003046065.1, WP_003046062.1, WP_003046795.1